A KEGG organism pathway
Organism: Microbacterium caowuchunii (Prokaryotes > Bacteria > Actinomycetota > Microbacterium)
Projected from a reference pathway through KEGG orthologs, so not all of it need apply to this organism.

Reaction sequence 1 (genes listed for only part of it)
Step 1: Palmitoyl-CoA => trans-Hexadec-2-enoyl-CoA. Palmitoyl-CoA + FAD <=> trans-Hexadec-2-enoyl-CoA + FADH2 (R01279, EC 1.3.3.6, 1.3.8.7). Catalysed by acyl-CoA oxidase: F6J84_00930; acyl-CoA dehydrogenase: F6J84_00890, F6J84_14620.
Step 2: trans-Hexadec-2-enoyl-CoA <=> (S)-3-Hydroxyhexadecanoyl-CoA. (S)-3-Hydroxyhexadecanoyl-CoA <=> trans-Hexadec-2-enoyl-CoA + H2O (R04738, EC 4.2.1.17). Catalysed by enoyl-CoA hydratase: F6J84_13530.
Step 3: (S)-3-Hydroxyhexadecanoyl-CoA <=> 3-Oxopalmitoyl-CoA. Reaction R04737. No gene is listed for this step.
Step 4: 3-Oxopalmitoyl-CoA <=> Tetradecanoyl-CoA + Acetyl-CoA. Tetradecanoyl-CoA + Acetyl-CoA <=> CoA + 3-Oxopalmitoyl-CoA (R03991, EC 2.3.1.16). Catalysed by acetyl-CoA acyltransferase: F6J84_08170, F6J84_13535.
Step 5: Tetradecanoyl-CoA => trans-Tetradec-2-enoyl-CoA. Tetradecanoyl-CoA + FAD <=> trans-Tetradec-2-enoyl-CoA + FADH2 (R03990, EC 1.3.3.6, 1.3.8.7). Catalysed by acyl-CoA oxidase: F6J84_00930; acyl-CoA dehydrogenase: F6J84_00890, F6J84_14620.
Step 6: trans-Tetradec-2-enoyl-CoA <=> (S)-3-Hydroxytetradecanoyl-CoA. (S)-3-Hydroxytetradecanoyl-CoA <=> trans-Tetradec-2-enoyl-CoA + H2O (R04740, EC 4.2.1.17). Catalysed by enoyl-CoA hydratase: F6J84_13530.
Step 7: (S)-3-Hydroxytetradecanoyl-CoA <=> 3-Oxotetradecanoyl-CoA. Reaction R04739. No gene is listed for this step.
Step 8: 3-Oxotetradecanoyl-CoA <=> Lauroyl-CoA + Acetyl-CoA. Lauroyl-CoA + Acetyl-CoA <=> CoA + 3-Oxotetradecanoyl-CoA (R03858, EC 2.3.1.16). Catalysed by acetyl-CoA acyltransferase: F6J84_08170, F6J84_13535.
Step 9: Lauroyl-CoA => 2-trans-Dodecenoyl-CoA. Lauroyl-CoA + FAD <=> 2-trans-Dodecenoyl-CoA + FADH2 (R03857, EC 1.3.3.6, 1.3.8.7). Catalysed by acyl-CoA oxidase: F6J84_00930; acyl-CoA dehydrogenase: F6J84_00890, F6J84_14620.
Step 10: 2-trans-Dodecenoyl-CoA <=> (S)-3-Hydroxydodecanoyl-CoA. (S)-3-Hydroxydodecanoyl-CoA <=> 2-trans-Dodecenoyl-CoA + H2O (R04170, EC 4.2.1.17). Catalysed by enoyl-CoA hydratase: F6J84_13530.
Step 11: (S)-3-Hydroxydodecanoyl-CoA <=> 3-Oxododecanoyl-CoA. Reaction R04741. No gene is listed for this step.
Step 12: 3-Oxododecanoyl-CoA <=> Decanoyl-CoA + Acetyl-CoA. Decanoyl-CoA + Acetyl-CoA <=> CoA + 3-Oxododecanoyl-CoA (R04742, EC 2.3.1.16). Catalysed by acetyl-CoA acyltransferase: F6J84_08170, F6J84_13535.
Step 13: Decanoyl-CoA => trans-Dec-2-enoyl-CoA. Decanoyl-CoA + FAD <=> trans-Dec-2-enoyl-CoA + FADH2 (R04754, EC 1.3.3.6, 1.3.8.7). Catalysed by acyl-CoA oxidase: F6J84_00930; acyl-CoA dehydrogenase: F6J84_00890, F6J84_14620.
Step 14: trans-Dec-2-enoyl-CoA <=> (S)-Hydroxydecanoyl-CoA. (S)-Hydroxydecanoyl-CoA <=> trans-Dec-2-enoyl-CoA + H2O (R04744, EC 4.2.1.17). Catalysed by enoyl-CoA hydratase: F6J84_13530.
Step 15: (S)-Hydroxydecanoyl-CoA <=> 3-Oxodecanoyl-CoA. Reaction R04743. No gene is listed for this step.
Step 16: 3-Oxodecanoyl-CoA <=> Octanoyl-CoA + Acetyl-CoA. Octanoyl-CoA + Acetyl-CoA <=> CoA + 3-Oxodecanoyl-CoA (R03778, EC 2.3.1.16). Catalysed by acetyl-CoA acyltransferase: F6J84_08170, F6J84_13535.
Step 17: Octanoyl-CoA => trans-Oct-2-enoyl-CoA. Octanoyl-CoA + FAD <=> trans-Oct-2-enoyl-CoA + FADH2 (R03777, EC 1.3.3.6, 1.3.8.7). Catalysed by acyl-CoA oxidase: F6J84_00930; acyl-CoA dehydrogenase: F6J84_00890, F6J84_14620.
Step 18: trans-Oct-2-enoyl-CoA <=> (S)-3-Hydroxyoctanoyl-CoA. (S)-3-Hydroxyoctanoyl-CoA <=> trans-Oct-2-enoyl-CoA + H2O (R04746, EC 4.2.1.17). Catalysed by enoyl-CoA hydratase: F6J84_13530.
Step 19: (S)-3-Hydroxyoctanoyl-CoA <=> 3-Oxooctanoyl-CoA. Reaction R04745. No gene is listed for this step.
Step 20: 3-Oxooctanoyl-CoA <=> Hexanoyl-CoA + Acetyl-CoA. Hexanoyl-CoA + Acetyl-CoA <=> CoA + 3-Oxooctanoyl-CoA (R04747, EC 2.3.1.16). Catalysed by acetyl-CoA acyltransferase: F6J84_08170, F6J84_13535.
Step 21: Hexanoyl-CoA => trans-Hex-2-enoyl-CoA. Hexanoyl-CoA + FAD <=> trans-Hex-2-enoyl-CoA + FADH2 (R04751, EC 1.3.3.6, 1.3.8.7). Catalysed by acyl-CoA oxidase: F6J84_00930; acyl-CoA dehydrogenase: F6J84_00890, F6J84_14620.
Step 22: trans-Hex-2-enoyl-CoA <=> (S)-Hydroxyhexanoyl-CoA. (S)-Hydroxyhexanoyl-CoA <=> trans-Hex-2-enoyl-CoA + H2O (R04749, EC 4.2.1.17). Catalysed by enoyl-CoA hydratase: F6J84_13530.
Step 23: (S)-Hydroxyhexanoyl-CoA <=> 3-Oxohexanoyl-CoA. Reaction R04748. No gene is listed for this step.
Step 24: 3-Oxohexanoyl-CoA <=> Butanoyl-CoA + Acetyl-CoA. Acetyl-CoA + Butanoyl-CoA <=> CoA + 3-Oxohexanoyl-CoA (R01177, EC 2.3.1.16, 2.3.1.9). Catalysed by acetyl-CoA C-acetyltransferase: F6J84_06290, F6J84_14645; acetyl-CoA acyltransferase: F6J84_08170, F6J84_13535.
Step 25: Butanoyl-CoA => Crotonoyl-CoA. Butanoyl-CoA + FAD <=> FADH2 + Crotonoyl-CoA (R01175, EC 1.3.3.6, 1.3.8.7). Catalysed by acyl-CoA oxidase: F6J84_00930; acyl-CoA dehydrogenase: F6J84_00890, F6J84_14620.
Step 26: Crotonoyl-CoA <=> (S)-3-Hydroxybutanoyl-CoA. (S)-3-Hydroxybutanoyl-CoA <=> Crotonoyl-CoA + H2O (R03026, EC 4.2.1.17). Catalysed by enoyl-CoA hydratase: F6J84_13530.
Step 27: (S)-3-Hydroxybutanoyl-CoA <=> Acetoacetyl-CoA. Reaction R01975. No gene is listed for this step.
Step 28: Acetoacetyl-CoA <=> Acetyl-CoA. 2 Acetyl-CoA <=> CoA + Acetoacetyl-CoA (R00238, EC 2.3.1.16, 2.3.1.9). Catalysed by acetyl-CoA C-acetyltransferase: F6J84_06290, F6J84_14645; acetyl-CoA acyltransferase: F6J84_08170, F6J84_13535.

Further reactions
  Hexadecanoic acid <=> Palmitoyl-CoA. ATP + Hexadecanoic acid + CoA <=> AMP + Palmitoyl-CoA + Diphosphate (R01280, EC 6.2.1.3). Catalysed by long-chain-fatty-acid---CoA ligase: F6J84_06175, F6J84_06955, F6J84_09525, F6J84_14615, F6J84_14725.
  Glutaryl-CoA => Crotonoyl-CoA. Glutaryl-CoA + FAD <=> FADH2 + Crotonoyl-CoA + CO2 (R02487, EC 1.3.8.6). Catalysed by glutaryl-CoA dehydrogenase: F6J84_11945, F6J84_13345, F6J84_14640.
  Primary alcohol <=> Aldehyde. Primary alcohol + NAD+ <=> Aldehyde + NADH + H+ (R00623, EC 1.1.1.1). Catalysed by S-(hydroxymethyl)glutathione dehydrogenase / alcohol dehydrogenase: F6J84_00720; alcohol dehydrogenase, propanol-preferring: F6J84_09675.
  Aldehyde <=> Fatty acid. Aldehyde + NAD+ + H2O <=> Fatty acid + NADH + H+ (R00631, EC 1.2.1.3). Catalysed by aldehyde dehydrogenase (NAD+): F6J84_03125, F6J84_13440.
  Oxidized rubredoxin => Reduced rubredoxin. 2 Reduced rubredoxin + NAD+ + H+ <=> 2 Oxidized rubredoxin + NADH (R02000, EC 1.18.1.3). Catalysed by 3-phenylpropionate/trans-cinnamate dioxygenase ferredoxin reductase component: F6J84_09665.

Name of this pathway: Fatty acid degradation - Microbacterium caowuchunii
KEGG pathway mcaw00071
Class: Metabolism > Lipid metabolism

Modules complete in this genome
  beta-Oxidation, acyl-CoA synthesis (M00086)
